Benzoate degradation - Glycomyces sp. TRM65418
KEGG pathway gly00362
Organism: Glycomyces sp. TRM65418 (Prokaryotes > Bacteria > Actinomycetota > Glycomyces)
The steps and any description are KEGG's general ones. This genome's genes are matched to them by orthology.
Class: Metabolism > Xenobiotics biodegradation and metabolism

Reactions
  3-Oxoadipyl-CoA => Succinyl-CoA + Acetyl-CoA. Succinyl-CoA + Acetyl-CoA <=> CoA + 3-Oxoadipyl-CoA (R00829, EC 2.3.1.16). Catalysed by acetyl-CoA acyltransferase: K3N28_17005, K3N28_17465.
  2-Carboxy-2,5-dihydro-5-oxofuran-2-acetate <=> 2-Oxo-2,3-dihydrofuran-5-acetate. 2-Carboxy-2,5-dihydro-5-oxofuran-2-acetate <=> 2-Oxo-2,3-dihydrofuran-5-acetate + CO2 (R03470, EC 4.1.1.44). Catalysed by 4-carboxymuconolactone decarboxylase: K3N28_12890.
  3-Oxopimeloyl-CoA => Glutaryl-CoA. 3-Oxopimeloyl-CoA + CoA <=> Glutaryl-CoA + Acetyl-CoA (R05586, EC 2.3.1.16). Catalysed by acetyl-CoA acyltransferase: K3N28_17005, K3N28_17465.
  Glutaryl-CoA => Crotonoyl-CoA. Glutaryl-CoA + Electron-transferring flavoprotein <=> Crotonoyl-CoA + Reduced electron-transferring flavoprotein + CO2 (R02488, EC 1.3.8.6). Catalysed by glutaryl-CoA dehydrogenase: K3N28_09010.
  (S)-3-Hydroxybutanoyl-CoA => Acetoacetyl-CoA. (S)-3-Hydroxybutanoyl-CoA + NADP+ <=> Acetoacetyl-CoA + NADPH + H+ (R01976, EC 1.1.1.157). Catalysed by 3-hydroxybutyryl-CoA dehydrogenase: K3N28_11660.
  Acetoacetyl-CoA => Acetyl-CoA. 2 Acetyl-CoA <=> CoA + Acetoacetyl-CoA (R00238, EC 2.3.1.16, 2.3.1.9). Catalysed by acetyl-CoA C-acetyltransferase: K3N28_09005, K3N28_21810; acetyl-CoA acyltransferase: K3N28_17005, K3N28_17465.
